Organism: Actinopolyspora xinjiangensis. Proteins placed by automatic annotation (unreviewed entries).

Sub-pathway: CDP-diacylglycerol from sn-glycerol 3-phosphate
Step 3 of 3: phosphatidate cytidylyltransferase (EC 2.7.7.41). Genes: SAMN04487905_104257 (A0A1H0SZB6)
  a 1,2-diacyl-sn-glycero-3-phosphate + CTP + H(+) = a CDP-1,2-diacyl-sn-glycerol + diphosphate [RHEA:16229]

Pathway: CDP-diacylglycerol biosynthesis (phospholipid metabolism) in Actinopolyspora xinjiangensis.
